Organism: Davidia involucrata
Source: MapMan bin assignment (PLAZA 5.0)

Genes assigned to this bin (2):
- Dinv05044
- Dinv10789

MapMan bin: Carbohydrate metabolism > nucleotide sugar biosynthesis > UDP-N-acetylglucosamine biosynthesis > salvage biosynthesis > N-acetylglucosamine kinase
Identifier: 3.13.9.2.1
Parent bin: Carbohydrate metabolism > nucleotide sugar biosynthesis > UDP-N-acetylglucosamine biosynthesis > salvage biosynthesis
